A KEGG organism pathway
Organism: Subtercola endophyticus (Prokaryotes > Bacteria > Actinomycetota > Subtercola)
The steps and any description are KEGG's general ones. This genome's genes are matched to them by orthology.

Reaction sequence 1:
(1) Pantothenate => D-4'-Phosphopantothenate. ATP + Pantothenate <=> ADP + D-4'-Phosphopantothenate (R03018, EC 2.7.1.33). Catalysed by type I pantothenate kinase: coaA (LQ955_00730).
(2) D-4'-Phosphopantothenate => (R)-4'-Phosphopantothenoyl-L-cysteine. CTP + D-4'-Phosphopantothenate + L-Cysteine <=> CMP + Diphosphate + (R)-4'-Phosphopantothenoyl-L-cysteine (R04231, EC 6.3.2.5). Catalysed by phosphopantothenoylcysteine decarboxylase / phosphopantothenate---cysteine ligase: LQ955_05985.
(3) (R)-4'-Phosphopantothenoyl-L-cysteine => Pantetheine 4'-phosphate. (R)-4'-Phosphopantothenoyl-L-cysteine <=> Pantetheine 4'-phosphate + CO2 (R03269, EC 4.1.1.36). Catalysed by phosphopantothenoylcysteine decarboxylase / phosphopantothenate---cysteine ligase: LQ955_05985.
(4) Pantetheine 4'-phosphate <=> Dephospho-CoA. ATP + Pantetheine 4'-phosphate <=> Diphosphate + Dephospho-CoA (R03035, EC 2.7.7.3). Catalysed by pantetheine-phosphate adenylyltransferase: coaD (LQ955_10160).
(5) Dephospho-CoA => CoA. ATP + Dephospho-CoA <=> ADP + CoA (R00130, EC 2.7.1.24). Catalysed by dephospho-CoA kinase: coaE (LQ955_06145).

Reaction sequence 2 (genes listed for only part of it):
(1) L-Valine <=> 3-Methyl-2-oxobutanoic acid. L-Valine + 2-Oxoglutarate <=> 3-Methyl-2-oxobutanoic acid + L-Glutamate (R01214, EC 2.6.1.42). Catalysed by branched-chain amino acid aminotransferase: LQ955_11485.
(2) 3-Methyl-2-oxobutanoic acid => 2-Dehydropantoate. 5,10-Methylenetetrahydrofolate + 3-Methyl-2-oxobutanoic acid + H2O <=> Tetrahydrofolate + 2-Dehydropantoate (R01226, EC 2.1.2.11). Catalysed by 3-methyl-2-oxobutanoate hydroxymethyltransferase: panB (LQ955_05425).
(3) 2-Dehydropantoate <=> (R)-Pantoate. (R)-Pantoate + NADP+ <=> 2-Dehydropantoate + NADPH + H+ (R02472, EC 1.1.1.169). Catalysed by 2-dehydropantoate 2-reductase: LQ955_01670, LQ955_14835, LQ955_16180.
(4) New starting compound: L-Aspartate => beta-Alanine. Reaction R00489. No gene is listed for this step.
(5) (R)-Pantoate + beta-Alanine => Pantothenate. ATP + (R)-Pantoate + beta-Alanine <=> AMP + Diphosphate + Pantothenate (R02473, EC 6.3.2.1). Catalysed by pantoate--beta-alanine ligase: LQ955_19200.

Further reactions:
* 3-Aminopropanal => beta-Alanine. 3-Aminopropanal + NAD+ + H2O <=> beta-Alanine + NADH + H+ (R00904, EC 1.2.1.3). Catalysed by aldehyde dehydrogenase (NAD+): LQ955_04825, LQ955_04965, LQ955_13970, LQ955_13975, LQ955_17050, LQ955_17470.
* CoA + Apo-[acyl-carrier protein] => Acyl-carrier protein + Adenosine 3',5'-bisphosphate. CoA + Apo-[acyl-carrier protein] <=> Adenosine 3',5'-bisphosphate + Acyl-carrier protein (R01625, EC 2.7.8.7). Catalysed by holo-[acyl-carrier protein] synthase: LQ955_00740.
* Pyruvate => (S)-2-Acetolactate. (S)-2-Acetolactate + CO2 <=> 2 Pyruvate (R00226, EC 2.2.1.6). Catalysed by acetolactate synthase I/II/III large subunit: LQ955_11555; acetolactate synthase I/III small subunit: ilvN (LQ955_11550).
* (S)-2-Acetolactate => (R)-2,3-Dihydroxy-3-methylbutanoate. (R)-2,3-Dihydroxy-3-methylbutanoate + NADP+ <=> (S)-2-Acetolactate + NADPH + H+ (R04439, EC 1.1.1.86). Catalysed by ketol-acid reductoisomerase: ilvC (LQ955_11545).
* (R)-2,3-Dihydroxy-3-methylbutanoate => 3-Methyl-2-oxobutanoic acid. (R)-2,3-Dihydroxy-3-methylbutanoate <=> 3-Methyl-2-oxobutanoic acid + H2O (R04441, EC 4.2.1.9). Catalysed by dihydroxy-acid dehydratase: ilvD (LQ955_11560).
* 5,6-Dihydrouracil => 3-Ureidopropionate. 5,6-Dihydrouracil + H2O <=> 3-Ureidopropionate (R02269, EC 3.5.2.2). Catalysed by dihydropyrimidinase: hydA (LQ955_10115), hydA (LQ955_14710).
* 3-Ureidopropionate => beta-Alanine. 3-Ureidopropionate + H2O <=> beta-Alanine + CO2 + Ammonia (R00905, EC 3.5.1.6). Catalysed by beta-ureidopropionase: LQ955_10120; beta-ureidopropionase / N-carbamoyl-L-amino-acid hydrolase: LQ955_01080.
* Pantetheine => Pantetheine 4'-phosphate. ATP + Pantetheine <=> ADP + Pantetheine 4'-phosphate (R02971, EC 2.7.1.33). Catalysed by type I pantothenate kinase: coaA.
* N-((R)-Pantothenoyl)-L-cysteine => (R)-4'-Phosphopantothenoyl-L-cysteine. ATP + N-((R)-Pantothenoyl)-L-cysteine <=> ADP + (R)-4'-Phosphopantothenoyl-L-cysteine (R04391, EC 2.7.1.33). Catalysed by type I pantothenate kinase: coaA.

The pathway described above: Pantothenate and CoA biosynthesis - Subtercola endophyticus
KEGG pathway suba00770
Class: Metabolism > Metabolism of cofactors and vitamins

Modules complete in this genome:
* Valine/isoleucine biosynthesis, pyruvate => valine / 2-oxobutanoate => isoleucine (M00019)
* Coenzyme A biosynthesis, pantothenate => CoA (M00120)
